Organism: Quercus lobata
Source: MapMan bin assignment (PLAZA 5.0)

Genes assigned to this bin (1):
- CRR2 (Tetratricopeptide repeat (TPR)-like superfamily protein)

MapMan bin: RNA processing > organelle machinery > RNA modification > C-to-U RNA editing > PPR-type RNA editing factor activities > RNA editing factor (CRR2)
Identifier: 16.11.3.3.4.62
Parent bin: RNA processing > organelle machinery > RNA modification > C-to-U RNA editing > PPR-type RNA editing factor activities
